Protoheme biosynthesis in Rhodoglobus vestalii

Class: Porphyrin-containing compound metabolism. Proteins placed by automatic annotation (unreviewed entries).

Member: coproporphyrin ferrochelatase (EC 4.99.1.9). Genes: cpfC (FB472_1561, A0A8H2PX81)
  Fe-coproporphyrin III + 2 H(+) = coproporphyrin III + Fe(2+) [RHEA:49572]
